MapMan bin: RNA biosynthesis > RNA polymerase II-dependent transcription > transcription termination
Species: Acer truncatum
Database: MapMan bin assignment (PLAZA 5.0)
Identifier: 15.3.6
Parent bin: RNA biosynthesis > RNA polymerase II-dependent transcription
Child terms with annotated genes: RNA biosynthesis > RNA polymerase II-dependent transcription > transcription termination > helicase (SEN1) (1); RNA biosynthesis > RNA polymerase II-dependent transcription > transcription termination > R-loop removal (9)

RNA biosynthesis > RNA polymerase II-dependent transcription > transcription termination > helicase (SEN1) (1):
- Atru.chr1.2637

RNA biosynthesis > RNA polymerase II-dependent transcription > transcription termination > R-loop removal (9):
- Atru.chr4.2225
- Atru.chr5.1705
- Atru.chr11.1965
- Atru.chr7.1218
- Atru.chr2.857
- Atru.chr3.1773
- Atru.chr7.2393
- Atru.chr4.2226
- Atru.chr8.2425
